Biotin biosynthesis in Pelodictyon luteolum DSM 273

Class: Cofactor biosynthesis. Proteins placed by automatic annotation (unreviewed entries).

Sub-pathway: 7,8-diaminononanoate from 8-amino-7-oxononanoate (SAM route)
Step 1 of 1: adenosylmethionine--8-amino-7-oxononanoate transaminase (EC 2.6.1.62). Genes: bioA (Plut_2065, Q3B174)
  (8S)-8-amino-7-oxononanoate + S-adenosyl-L-methionine = S-adenosyl-4-methylsulfanyl-2-oxobutanoate + (7R,8S)-7,8-diammoniononanoate [RHEA:16861]

Sub-pathway: biotin from 7,8-diaminononanoate
Step 1 of 2: dethiobiotin synthase (EC 6.3.3.3). Genes: bioD (Plut_2066, Q3B173)
  (7R,8S)-7,8-diammoniononanoate + CO2 + ATP = (4R,5S)-dethiobiotin + ADP + phosphate + 3 H(+) [RHEA:15805]
  (7R,8S)-8-amino-7-(carboxyamino)nonanoate + ATP = (4R,5S)-dethiobiotin + ADP + phosphate + H(+) [RHEA:63684]
